A KEGG organism pathway
Organism: Cellulomonas shaoxiangyii (Prokaryotes > Bacteria > Actinomycetota > Cellulomonas)
Projected from a reference pathway through KEGG orthologs, so not all of it need apply to this organism.

Reactions:
* D-Glucose 1-phosphate => dTDP-glucose. dTTP + D-Glucose 1-phosphate <=> Diphosphate + dTDP-glucose (R02328, EC 2.7.7.24). Catalysed by glucose-1-phosphate thymidylyltransferase: rfbA (E5225_05855).
* dTDP-glucose => dTDP-4-oxo-6-deoxy-D-glucose. dTDP-glucose <=> dTDP-4-oxo-6-deoxy-D-glucose + H2O (R06513, EC 4.2.1.46). Catalysed by dTDP-glucose 4,6-dehydratase: E5225_09310, rfbB (E5225_05720).

Name of this pathway: Acarbose and validamycin biosynthesis - Cellulomonas shaoxiangyii
KEGG pathway celz00525
Class: Metabolism > Biosynthesis of other secondary metabolites
